MapMan bin: Chromatin organisation > DNA methylation > cytosine methylation reader activities > methylation reader (MBD10-11)
Species: Triticum dicoccoides
Database: MapMan bin assignment (PLAZA 5.0)
Identifier: 12.5.4.3
Parent bin: Chromatin organisation > DNA methylation > cytosine methylation reader activities

Genes assigned to this bin (3):
- LOC119298890 (methyl-CpG-binding domain-containing protein 11-like)
- TRIDC5BG058360
- LOC119307175 (methyl-CpG-binding domain-containing protein 11-like)
